Glycerol degradation via glycerol kinase pathway in Pseudaminobacter salicylatoxidans

Class: Polyol metabolism. Proteins placed by automatic annotation (unreviewed entries).

Sub-pathway: sn-glycerol 3-phosphate from glycerol
Step 1 of 1: glycerol kinase (EC 2.7.1.30). Genes: glpK (C7441_102131, A0A316CC97)
  glycerol + ATP = sn-glycerol 3-phosphate + ADP + H(+) [RHEA:21644]
